Peptidoglycan recycling in Mesorhizobium australicum

Class: Cell wall biogenesis. Proteins placed by automatic annotation (unreviewed entries).

Member: anhydro-N-acetylmuramic acid kinase (EC 2.7.1.170). Genes: anmK (SAMN02982922_3288, A0A1X7P697)
  1,6-anhydro-N-acetyl-beta-muramate + ATP + H2O = N-acetyl-D-muramate 6-phosphate + ADP + H(+) [RHEA:24952]
